Organism: Chryseobacterium mucoviscidosis. Proteins placed by automatic annotation (unreviewed entries).

Member: dTDP-4-dehydrorhamnose 3,5-epimerase (EC 5.1.3.13). Genes: B0E34_10690 (A0A202C1M6)
  dTDP-4-dehydro-6-deoxy-alpha-D-glucose = dTDP-4-dehydro-beta-L-rhamnose [RHEA:16969]
Member: dTDP-4-dehydrorhamnose reductase (EC 1.1.1.133). Genes: B0E34_07855 (A0A202C495)
  dTDP-beta-L-rhamnose + NADP(+) = dTDP-4-dehydro-beta-L-rhamnose + NADPH + H(+) [RHEA:21796]

Pathway: dTDP-L-rhamnose biosynthesis (carbohydrate biosynthesis) in Chryseobacterium mucoviscidosis.
